Pathway: Brassinosteroid biosynthesis - Arachis ipaensis
KEGG pathway aip00905
Organism: Arachis ipaensis (Eukaryotes > Plants > Eudicots > Pea family)
Projected from a reference pathway through KEGG orthologs, so not all of it need apply to this organism.
Class: Metabolism > Metabolism of terpenoids and polyketides

Castasterone biosynthesis, plants, campesterol => castasterone (module M00371, complete in this genome):
1) Campesterol => 22alpha-Hydroxy-campesterol. Campesterol + Oxygen + [Reduced NADPH---hemoprotein reductase] <=> 22alpha-Hydroxy-campesterol + [Oxidized NADPH---hemoprotein reductase] + H2O (R07445, EC 1.14.14.178). Catalysed by steroid 22S-hydroxylase: DWF4 (107642870).
2) 22alpha-Hydroxy-campesterol => (22S)-22-Hydroxycampest-4-en-3-one. 22alpha-Hydroxy-campesterol + [Reduced NADPH---hemoprotein reductase] + Oxygen <=> (22S)-22-Hydroxycampest-4-en-3-one + [Oxidized NADPH---hemoprotein reductase] + 2 H2O (R07446, EC 1.14.19.79). Catalysed by 3beta,22alpha-dihydroxysteroid 3-dehydrogenase: CPD (107623684).
3) (22S)-22-Hydroxycampest-4-en-3-one => 22alpha-Hydroxy-5alpha-campestan-3-one. (22S)-22-Hydroxycampest-4-en-3-one + NADPH + H+ <=> 22alpha-Hydroxy-5alpha-campestan-3-one + NADP+ (R07447, EC 1.3.1.22). Catalysed by steroid 5-alpha-reductase: DET2 (107639500).
4) 22alpha-Hydroxy-5alpha-campestan-3-one => 3-Dehydro-6-deoxoteasterone. 22alpha-Hydroxy-5alpha-campestan-3-one + [Reduced NADPH---hemoprotein reductase] + Oxygen <=> 3-Dehydro-6-deoxoteasterone + [Oxidized NADPH---hemoprotein reductase] + H2O (R07791, EC 1.14.14.147). Catalysed by 3-epi-6-deoxocathasterone 23-monooxygenase: ROT3 (107642922); 3-epi-6-deoxocathasterone 23-monooxygenase: CYP90D1 (107612705), 107618558.
5) 3-Dehydro-6-deoxoteasterone <=> 6-Deoxotyphasterol. Reaction R07473. No gene is listed for this step.
6) 6-Deoxotyphasterol => 6-Deoxocastasterone. 6-Deoxotyphasterol + NADPH + H+ + Oxygen <=> 6-Deoxocastasterone + NADP+ + H2O (R07474, EC 1.14.-.-). Catalysed by typhasterol/6-deoxotyphasterol 2alpha-hydroxylase: 107618156, 107616634.
7) 6-Deoxocastasterone => 6alpha-Hydroxycastasterone. 6-Deoxocastasterone + Oxygen + [Reduced NADPH---hemoprotein reductase] <=> 6alpha-Hydroxycastasterone + H2O + [Oxidized NADPH---hemoprotein reductase] (R07450, EC 1.14.14.179). Catalysed by brassinosteroid 6-oxygenase: 107623811, 107637361.
8) 6alpha-Hydroxycastasterone => Castasterone. 6alpha-Hydroxycastasterone + Oxygen + [Reduced NADPH---hemoprotein reductase] <=> Castasterone + 2 H2O + [Oxidized NADPH---hemoprotein reductase] (R07451, EC 1.14.14.179). Catalysed by brassinosteroid 6-oxygenase: 107623811, 107637361.

Further reactions:
* Campest-4-en-3-one => 5alpha-Campestan-3-one. Campest-4-en-3-one + NADPH + H+ <=> 5alpha-Campestan-3-one + NADP+ (R07429, EC 1.3.1.22). Catalysed by steroid 5-alpha-reductase: DET2.
* 5alpha-Campestan-3-one => 22alpha-Hydroxy-5alpha-campestan-3-one. 5alpha-Campestan-3-one + Oxygen + [Reduced NADPH---hemoprotein reductase] <=> 22alpha-Hydroxy-5alpha-campestan-3-one + [Oxidized NADPH---hemoprotein reductase] + H2O (R07453, EC 1.14.14.178). Catalysed by steroid 22S-hydroxylase: DWF4.
* 6-Deoxocathasterone => 6-Deoxoteasterone. 6-Deoxocathasterone + Oxygen <=> 6-Deoxoteasterone + H2O (R07448, EC 1.14.-.-). Catalysed by 3-epi-6-deoxocathasterone 23-monooxygenase: ROT3; 3-epi-6-deoxocathasterone 23-monooxygenase: CYP90D1, 107618558.
* 3-Dehydro-6-deoxoteasterone => 3-Dehydroteasterone. 3-Dehydro-6-deoxoteasterone + 2 Oxygen + 2 [Reduced NADPH---hemoprotein reductase] <=> 3-Dehydroteasterone + 3 H2O + 2 [Oxidized NADPH---hemoprotein reductase] (R07457, EC 1.14.14.179). Catalysed by brassinosteroid 6-oxygenase: 107623811, 107637361.
* Typhasterol => Castasterone. Typhasterol + NADPH + H+ + Oxygen <=> Castasterone + NADP+ + H2O (R07470, EC 1.14.-.-). Catalysed by typhasterol/6-deoxotyphasterol 2alpha-hydroxylase: 107618156, 107616634.
* Brassinolide <=> 26-Hydroxybrassinolide (R09762, EC 1.14.-.-). Catalysed by PHYB activation tagged suppressor 1: BAS1 (107624208).
* Castasterone <=> 26-Hydroxycastasterone (R09761, EC 1.14.-.-). Catalysed by PHYB activation tagged suppressor 1: BAS1.
* 6-Deoxoteasterone => Teasterone. 6-Deoxoteasterone + 2 Oxygen + 2 [Reduced NADPH---hemoprotein reductase] <=> Teasterone + 3 H2O + 2 [Oxidized NADPH---hemoprotein reductase] (R07455, EC 1.14.14.179). Catalysed by brassinosteroid 6-oxygenase: 107623811, 107637361.
* 6-Deoxoteasterone <=> 3-Dehydro-6-deoxoteasterone. 6-Deoxoteasterone + [Reduced NADPH---hemoprotein reductase] + Oxygen <=> 3-Dehydro-6-deoxoteasterone + [Oxidized NADPH---hemoprotein reductase] + 2 H2O (R12965, EC 1.14.19.79). Catalysed by 3beta,22alpha-dihydroxysteroid 3-dehydrogenase: CPD.
* 3-epi-6-Deoxocathasterone => 6-Deoxotyphasterol. 3-epi-6-Deoxocathasterone + [Reduced NADPH---hemoprotein reductase] + Oxygen <=> 6-Deoxotyphasterol + [Oxidized NADPH---hemoprotein reductase] + H2O (R07792, EC 1.14.14.147). Catalysed by 3-epi-6-deoxocathasterone 23-monooxygenase: ROT3; 3-epi-6-deoxocathasterone 23-monooxygenase: CYP90D1, 107618558.
* 6-Deoxotyphasterol => Typhasterol. 6-Deoxotyphasterol + 2 Oxygen + 2 [Reduced NADPH---hemoprotein reductase] <=> Typhasterol + 3 H2O + 2 [Oxidized NADPH---hemoprotein reductase] (R07458, EC 1.14.14.179). Catalysed by brassinosteroid 6-oxygenase: 107623811, 107637361.
* Campestanol => 6-Deoxocathasterone. Campestanol + Oxygen + [Reduced NADPH---hemoprotein reductase] <=> 6-Deoxocathasterone + [Oxidized NADPH---hemoprotein reductase] + H2O (R07454, EC 1.14.14.178). Catalysed by steroid 22S-hydroxylase: DWF4.
* 6-Oxocampestanol => Cathasterone. 6-Oxocampestanol + Oxygen + NADPH <=> Cathasterone + NADP+ + H2O (R07430, EC 1.14.13.-). Catalysed by steroid 22S-hydroxylase: DWF4.
* Cathasterone => Teasterone. Cathasterone + Oxygen + Reduced acceptor <=> Teasterone + H2O + Acceptor (R07431, EC 1.14.-.-). Catalysed by 3-epi-6-deoxocathasterone 23-monooxygenase: ROT3; 3-epi-6-deoxocathasterone 23-monooxygenase: CYP90D1, 107618558.
* Campest-4-en-3-one => (22S)-22-Hydroxycampest-4-en-3-one. Campest-4-en-3-one + Oxygen + [Reduced NADPH---hemoprotein reductase] <=> (22S)-22-Hydroxycampest-4-en-3-one + [Oxidized NADPH---hemoprotein reductase] + H2O (R07452, EC 1.14.14.178). Catalysed by steroid 22S-hydroxylase: DWF4.
* (22S)-22-Hydroxycampest-4-en-3-one => (22R,23R)-22,23-Dihydroxy-campest-4-en-3-one. (22S)-22-Hydroxycampest-4-en-3-one + [Reduced NADPH---hemoprotein reductase] + Oxygen <=> (22R,23R)-22,23-Dihydroxy-campest-4-en-3-one + [Oxidized NADPH---hemoprotein reductase] + H2O (R07787, EC 1.14.14.147). Catalysed by 3-epi-6-deoxocathasterone 23-monooxygenase: ROT3; 3-epi-6-deoxocathasterone 23-monooxygenase: CYP90D1, 107618558.
* 22alpha-Hydroxy-campesterol => (22R,23R)-22,23-Dihydroxycampesterol. 22alpha-Hydroxy-campesterol + [Reduced NADPH---hemoprotein reductase] + Oxygen <=> (22R,23R)-22,23-Dihydroxycampesterol + [Oxidized NADPH---hemoprotein reductase] + H2O (R07786, EC 1.14.14.147). Catalysed by 3-epi-6-deoxocathasterone 23-monooxygenase: ROT3; 3-epi-6-deoxocathasterone 23-monooxygenase: CYP90D1, 107618558.

Modules complete in this genome:
* Castasterone biosynthesis, plants, campesterol => castasterone (M00371)
